Organism: Solanum tuberosum
Source: MapMan bin assignment (Mercator4 v7, UniTato)

Genes assigned to this bin (1):
- Soltu.DM.05G001970

MapMan bin: 14 > 1 > 5 > 3
Identifier: 14.1.5.3
Parent bin: RNA biosynthesis > DNA-dependent RNA polymerase complexes > RNA polymerase V complex
